Alanine and Aspartate Metabolism in Spirochaeta lutea JC230
Subsystem of EMBL GEMs Spirochaeta lutea JC230, a genome-scale metabolic model of Spirochaeta lutea JC230. It holds 8 reactions and 13 genes.
The model file names no subsystems; reactions are grouped by the subsystem or pathway that their identifiers have in BiGG, VMH, KEGG or MetaCyc, so a group may be only a fragment of its pathway.

1. Alanine racemase (ALAR), EC 5.1.1.1
   L-Alanine ⇌ D-Alanine  (cytosol)
   Genes: WP_037546266.1

2. L-alanine transaminase (ALATA_L), EC 2.6.1.2
   2-Oxoglutarate + L-Alanine ⇌ L-Glutamate + Pyruvate  (cytosol)
   Genes: WP_037545808.1 or WP_037548691.1 or WP_037550316.1

3. Aspartate transaminase (ASPTA), EC 2.6.1.1
   2-Oxoglutarate + L-Aspartate ⇌ L-Glutamate + Oxaloacetate  (cytosol)
   Genes: WP_037545808.1 or WP_037546081.1 or WP_037546569.1 or WP_037548691.1 or WP_037548692.1 or WP_037550316.1 or WP_081942190.1

4. Aspartate semialdehyde dehydrogenase  irreversible (ASADi), EC 1.2.1.11
   4-Phospho-L-aspartate + H+ + NADPH → L-Aspartate 4-semialdehyde + NADP+ + Phosphate  (cytosol)
   Genes: WP_037549923.1

5. L-asparaginase (ASNN), EC 3.5.1.38
   L-Asparagine + H2O → L-Aspartate + Ammonium  (cytosol)
   Genes: WP_037544469.1

6. Asparagine synthetase (ASNS2), EC 6.3.1.1
   L-Aspartate + ATP + Ammonium → AMP + L-Asparagine + H+ + Diphosphate  (cytosol)
   Genes: WP_037546085.1

7. L-aspartate oxidase (ASPO1), EC 1.4.3.2
   L-Aspartate + H2O + O2 → Hydrogen peroxide + Ammonium + Oxaloacetate  (cytosol)
   Genes: WP_037545133.1

8. L-aspartase (ASPT), EC 4.3.1.1
   L-Aspartate → Fumarate + Ammonium  (cytosol)
   Genes: WP_037550379.1